Alternate Carbon Metabolism in Rhodococcus jostii RHA1
Subsystem of EMBL GEMs Rhodococcus jostii RHA1, a genome-scale metabolic model of Rhodococcus jostii RHA1. It holds 106 reactions and 131 genes.
The model file names no subsystems; reactions are grouped by the subsystem or pathway that their identifiers have in BiGG, VMH, KEGG or MetaCyc, so a group may be only a fragment of its pathway.

1. 2hh24dd hydratase (2HH24DDH1)
   H2O + 2-Hydroxyhepta-2-4-dienedioate -> 2,4-Dihydroxyhept-2-enedioate  (cytosol)
   Genes: WP_011599999.1

2. 2,4-dihydroxyhept-2-ene-1,7-dioic acid aldolase (DHEDAA), EC 4.1.2.52
   2,4-Dihydroxyhept-2-enedioate -> Pyruvate + Succinic semialdehyde  (cytosol)
   Genes: WP_011600000.1 or (WP_011600000.1 and WP_011600113.1)

3. Methylisocitrate lyase (MCITL2), EC 4.1.3.30
   Methylisocitrate <-> Pyruvate + Succinate  (cytosol)
   Genes: WP_009474832.1

4. Propanoyl-CoA: succinate CoA-transferase (PPCSCT), EC 2.8.3.1
   Propanoyl-CoA + Succinate -> Propionate (n-C3:0) + Succinyl-CoA  (cytosol)
   Genes: WP_011600035.1

5. Acetate-CoA ligase (ADP-forming) (ACCOAL), EC 6.2.1.13
   ATP + CoA + Propionate (n-C3:0) -> ADP + Phosphate + Propanoyl-CoA  (cytosol)
   Genes: WP_007295826.1 or WP_011595373.1 or WP_011599600.1

6. 2-methylcitrate synthase (MCITS), EC 2.3.3.5
   H2O + Oxaloacetate + Propanoyl-CoA -> 2-Methylcitrate + CoA + H+  (cytosol)

7. 2-methylcitrate dehydratase (MCITD), EC 4.2.1.79
   2-Methylcitrate -> Cis-2-Methylaconitate + H2O  (cytosol)

8. 2-methylisocitrate dehydratase (MICITDr), EC 4.2.1.99
   Cis-2-Methylaconitate + H2O <-> Methylisocitrate  (cytosol)
   Genes: WP_011595138.1 or WP_011599171.1

9. Methylmalonyl-CoA mutase (MMM2), EC 5.4.99.2
   Succinyl-CoA -> (R)-Methylmalonyl-CoA  (cytosol)
   Genes: WP_009476476.1 or (WP_011598908.1 and WP_011598909.1)

10. Methylmalonyl-CoA epimerase (MME), EC 5.1.99.1
   (R)-Methylmalonyl-CoA <-> (S)-Methylmalonyl-CoA  (cytosol)
   Genes: WP_005248354.1 or WP_009478823.1

11. Methylmalonyl-CoA decarboxylase (MMCD), EC 4.1.1.9
   H+ + (S)-Methylmalonyl-CoA -> CO2 + Propanoyl-CoA  (cytosol)

12. 3-hydroxycinnamate hydroxylase (3HCINNMH), EC 1.14.13.127
   3-hydroxycinnamic acid + H+ + NADH + O2 -> 2,3-dihydroxicinnamic acid + H2O + NAD+  (cytosol)
   Genes: WP_011594777.1

13. 2,3-dihydroxycinnamate 1,2-dioxygenase (DHCINDO), EC 1.13.11.16
   2,3-dihydroxicinnamic acid + O2 -> H+ + 2-hydroxy-6-ketononatrienedioate  (cytosol)
   Genes: WP_011593779.1

14. 2-hydroxy-6-ketononotrienedioate hydrolase (HKNTDH), EC 3.7.1.14
   H2O + 2-hydroxy-6-ketononatrienedioate -> Fumarate + H+ + 2-Oxopent-4-enoate  (cytosol)
   Genes: WP_011596918.1

15. 2-oxopent-4-enoate hydratase (OP4ENH), EC 4.2.1.80
   H2O + 2-Oxopent-4-enoate -> 4-Hydroxy-2-oxopentanoate  (cytosol)
   Genes: WP_011593778.1 or WP_011599979.1 or WP_011599999.1 or WP_016884579.1

16. 4-hydroxy-2-oxopentanoate aldolase (HOPNTAL), EC 4.1.3.39
   4-Hydroxy-2-oxopentanoate -> Acetaldehyde + Pyruvate  (cytosol)
   Genes: WP_009477596.1 or WP_011599025.1

17. Aldehyde dehydrogenase (acetaldehyde, NAD) (ALDD2x), EC 1.2.1.5
   Acetaldehyde + H2O + NAD+ -> Acetate + 2 H+ + NADH  (cytosol)
   Genes: WP_009479319.1 or WP_009479482.1 or WP_011595222.1 or WP_011596412.1 or WP_011596796.1 or WP_041811268.1 or WP_050787522.1 or (WP_009479482.1 and WP_011597013.1)

18. Aldehyde dehydrogenase (acetaldehyde, NADP) (ALDD2y), EC 1.2.1.5
   Acetaldehyde + H2O + NADP+ -> Acetate + 2 H+ + NADPH  (cytosol)
   Genes: WP_009479319.1 or WP_011593646.1

19. 3-(3-hydroxy-phenyl)propionate hydroxylase (3HPPPNH), EC 1.14.13.127
   3-(3-hydroxy-phenyl)propionate + H+ + NADH + O2 -> 3-(2,3-Dihydroxyphenyl)propanoate + H2O + NAD+  (cytosol)
   Genes: WP_011594777.1

20. 2,3-dihydroxypheylpropionate 1,2-dioxygenase (HPPPNDO), EC 1.13.11.16
   3-(2,3-Dihydroxyphenyl)propanoate + O2 -> H+ + 2-Hydroxy-6-oxonona-2,4-diene-1,9-dioate  (cytosol)
   Genes: WP_011593779.1

21. 2-hydroxy-6-ketonona-2,4-dienedioic acid hydrolase (HKNDDH), EC 3.7.1.14
   H2O + 2-Hydroxy-6-oxonona-2,4-diene-1,9-dioate -> H+ + 2-Oxopent-4-enoate + Succinate  (cytosol)
   Genes: WP_011596918.1

22. 5-dehydro-D-gluconate reductase (5DGLCNR), EC 1.1.1.69
   5-Dehydro-D-gluconate + H+ + NADPH <-> D-Gluconate + NADP+  (cytosol)
   Genes: WP_011595948.1

23. Gluconokinase (GNK), EC 2.7.1.12
   ATP + D-Gluconate -> 6-Phospho-D-gluconate + ADP + H+  (cytosol)
   Genes: WP_009475025.1 or WP_041811533.1

24. N-acetylmuramate 6-phosphate hydrolase (ACM6PH), EC 4.2.1.126
   N-acetylmuramate 6-phosphate + H2O -> N-Acetyl-D-glucosamine 6-phosphate + D-Lactate  (cytosol)

25. N-acetylglucosamine-6-phosphate deacetylase (AGDC), EC 3.5.1.25
   N-Acetyl-D-glucosamine 6-phosphate + H2O -> Acetate + D-Glucosamine 6-phosphate  (cytosol)
   Genes: WP_011594518.1

26. Glucosamine-6-phosphate deaminase (G6PDA), EC 3.5.99.6
   D-Glucosamine 6-phosphate + H2O -> D-Fructose 6-phosphate + Ammonium  (cytosol)
   Genes: WP_011594517.1

27. Mannose-6-phosphate isomerase (MAN6PI), EC 5.3.1.8
   D-Mannose 6-phosphate <-> D-Fructose 6-phosphate  (cytosol)
   Genes: WP_009479523.1 or WP_041810883.1

28. N-acetylmannosamine 6-phosphate epimerase (AMANAPEr), EC 5.1.3.9
   N-Acetyl-D-mannosamine 6-phosphate <-> N-Acetyl-D-glucosamine 6-phosphate  (cytosol)

29. N-Acetylneuraminate lyase (ACNML), EC 4.1.3.3
   N-Acetylneuraminate -> N-Acetyl-D-mannosamine + Pyruvate  (cytosol)
   Genes: WP_011597482.1

30. N-acetyl-D-mannosamine kinase (AMANK), EC 2.7.1.60
   N-Acetyl-D-mannosamine + ATP -> N-Acetyl-D-mannosamine 6-phosphate + ADP + H+  (cytosol)
   Genes: WP_009475033.1

31. Alcohol dehydrogenase (methanol) (ALCD1), EC 1.1.1.244
   Methanol + NAD+ <-> Formaldehyde + H+ + NADH  (cytosol)
   Genes: WP_011593712.1 or WP_011598101.1

32. Alcohol dehydrogenase (glycerol) (ALCD19), EC 1.1.1.72
   D-Glyceraldehyde + H+ + NADH <-> Glycerol + NAD+  (cytosol)
   Genes: WP_005239439.1 or WP_011595525.1

33. Glycerol kinase (GLYK), EC 2.7.1.30
   ATP + Glycerol -> ADP + Glycerol 3-phosphate + H+  (cytosol)
   Genes: WP_011598220.1

34. Alcohol dehydrogenase (butanol) (ALCD4), EC 1.1.1, 1.1.1.-
   NAD+ + Butanol <-> Butanal + H+ + NADH  (cytosol)
   Genes: WP_005239439.1 or WP_011598101.1 or WP_011600237.1

35. Aldehyde dehydrogenase (butanal, NAD) (ALDD4)
   Butanal + H2O + NAD+ -> Butyrate (n-C4:0) + 2 H+ + NADH  (cytosol)
   Genes: WP_050787522.1

36. Aldehyde dehydrogenase (phenylacetaldehyde, NAD) (ALDD19xr), EC 1.2.1.5
   H2O + NAD+ + Phenylacetaldehyde <-> 2 H+ + NADH + Phenylacetic acid  (cytosol)
   Genes: WP_011595349.1 or WP_011598140.1

37. Phenylacetate-CoA ligase (PACCOAL), EC 6.2.1.30
   ATP + CoA + Phenylacetic acid -> AMP + Phenylacetyl-CoA + Diphosphate  (cytosol)
   Genes: WP_011593498.1 or WP_011595541.1

38. Ring 1,2-phenylacetyl-CoA epoxidase (NADPH) (PACCOAE)
   H+ + NADPH + O2 + Phenylacetyl-CoA -> H2O + NADP+ + Ring 1,2-epoxyphenylacetyl-CoA  (cytosol)

39. Ring 1,2-epoxyphenylacetyl-CoA isomerase (oxepin-CoA forming) (REPHACCOAI)
   Ring 1,2-epoxyphenylacetyl-CoA <-> 2-oxepin-2(3H)-ylideneacetyl-CoA  (cytosol)
   Genes: WP_011595545.1 or WP_011596482.1

40. Oxepin-CoA hydrolase/ 3-oxo-5,6-dehydrosuberyl-CoA semialdehyde dehydrogenase (NADP+) (OXCOAHDH)
   2-oxepin-2(3H)-ylideneacetyl-CoA + 2 H2O + NADP+ -> 3-oxo-5,6-dehydrosuberyl-CoA + 2 H+ + NADPH  (cytosol)
   Genes: WP_011595548.1

41. 3-oxo-5,6-dehydrosuberyl-CoA thiolase (OXDHCOAT), EC 2.3.1.223
   3-oxo-5,6-dehydrosuberyl-CoA + CoA -> 2,3-dehydroadipyl-CoA + Acetyl-CoA  (cytosol)
   Genes: (WP_011595545.1 and WP_011595547.1) or (WP_011595547.1 and WP_011596482.1)

42. 2,3-dehydroadipyl-CoA hydratase (DHACOAH), EC 4.2.1.17
   2,3-dehydroadipyl-CoA + H2O <-> (3S)-3-Hydroxyadipyl-CoA  (cytosol)
   Genes: WP_011596484.1 or WP_011597033.1 or WP_011598614.1

43. 3-hydroxyadipyl-CoA dehydrogenase (NAD+) (HADPCOADH3), EC 1.1.1.35
   (3S)-3-Hydroxyadipyl-CoA + NAD+ <-> H+ + NADH + 3-Oxoadipyl-CoA  (cytosol)

44. Aldehyde dehydrogenase (propanal, NADP) (ALDD3y)
   H2O + NADP+ + Propanal -> 2 H+ + NADPH + Propionate (n-C3:0)  (cytosol)
   Genes: WP_009479319.1

45. Allantoate amidohydrolase (ALLTAMH), EC 3.5.3.9
   Allantoate + 2 H+ + 2 H2O -> CO2 + 2 Ammonium + (-)-Ureidoglycolate  (cytosol)
   Genes: WP_011595512.1

46. L-arabinose isomerase (ARAI), EC 5.3.1.4
   L-Arabinose <-> L-Ribulose  (cytosol)

47. L-ribulokinase (L-ribulose) (RBK_L1), EC 2.7.1.16
   ATP + L-Ribulose -> ADP + H+ + L-Ribulose 5-phosphate  (cytosol)

48. L-ribulose-phosphate 4-epimerase (RBP4E), EC 5.1.3.4
   L-Ribulose 5-phosphate <-> D-Xylulose 5-phosphate  (cytosol)
   Genes: WP_011596987.1 or WP_011599681.1

49. Arginine deiminase (ARGDr), EC 3.5.3.6
   L-Arginine + H2O -> L-Citrulline + Ammonium  (cytosol)
   Genes: WP_009478910.1 or WP_011598162.1

50. 3,5-cyclic-nucleotide phosphodiesterase (CDGUNPD)
   H2O + Cyclic diguanosine monophosphate -> H+ + 5-Phosphoguanylyl(3->5)guanosine  (cytosol)
   Genes: WP_005247902.1 or WP_009478994.1 or WP_011598459.1 or WP_011598664.1 or WP_041810870.1

51. Cytidine hydrolase (CYTDH), EC 3.2.2.8
   Cytidine + H2O -> Cytosine + D-Ribose  (cytosol)
   Genes: WP_011593565.1

52. Ribokinase (RBK), EC 2.7.1.15
   ATP + D-Ribose -> ADP + H+ + Alpha-D-Ribose 5-phosphate  (cytosol)
   Genes: WP_011594369.1 or WP_011599696.1

53. Deoxyribokinase (DRBK), EC 2.7.1.15
   ATP + Deoxyribose -> 2-Deoxy-D-ribose 5-phosphate + ADP + H+  (cytosol)
   Genes: WP_011599696.1

54. Deoxyribose-phosphate aldolase (DRPA), EC 4.1.2.4
   2-Deoxy-D-ribose 5-phosphate -> Acetaldehyde + Glyceraldehyde 3-phosphate  (cytosol)
   Genes: WP_050787277.1

55. Phosphopentomutase 2 (deoxyribose) (PPM2), EC 5.4.2.7
   2-Deoxy-D-ribose 1-phosphate <-> 2-Deoxy-D-ribose 5-phosphate  (cytosol)

56. D(-)-tartrate dehydratase (DTARTD), EC 4.2.1.81
   D-tartrate -> H2O + Oxaloacetate  (cytosol)
   Genes: WP_011597988.1

57. Formyl-CoA Transferase (FORCT), EC 2.8.3.16
   Formyl-CoA + Oxalate <-> Formate + Oxalyl-CoA  (cytosol)
   Genes: WP_011594008.1

58. Fructose-1-phosphate kinase (FRUK), EC 2.7.1.56
   ATP + D-Fructose 1-phosphate -> ADP + D-Fructose 1,6-bisphosphate + H+  (cytosol)
   Genes: WP_011598574.1

59. Galactarate dehydratase (GALCTD), EC 4.2.1.42
   D-Galactarate -> 5-Dehydro-4-deoxy-D-glucarate + H2O  (cytosol)
   Genes: WP_011599570.1

60. 5-dehydro-4-deoxyglucarate aldolase (GLCRAL), EC 4.1.2.20
   5-Dehydro-4-deoxy-D-glucarate -> 2-Hydroxy-3-oxopropanoate + Pyruvate  (cytosol)

61. Hydroxypyruvate isomerase (HPYRI), EC 5.3.1.22
   Hydroxypyruvate <-> 2-Hydroxy-3-oxopropanoate  (cytosol)
   Genes: WP_011595884.1

62. Tartronate semialdehyde reductase (TRSARr), EC 1.1.1.60
   2-Hydroxy-3-oxopropanoate + H+ + NADH <-> (R)-Glycerate + NAD+  (cytosol)
   Genes: WP_011595289.1 or WP_011595883.1 or WP_011597528.1 or WP_011599568.1

63. Galactokinase (GALKr), EC 2.7.1.6
   ATP + D-Galactose <-> ADP + Alpha-D-Galactose 1-phosphate + H+  (cytosol)
   Genes: WP_011597680.1

64. Glucarate dehydratase (GLCRD), EC 4.2.1.40
   D-Glucarate -> 5-Dehydro-4-deoxy-D-glucarate + H2O  (cytosol)
   Genes: WP_011596352.1 or WP_011596472.1

65. Glucuronate isomerase (D-glucuronate) (GUI1), EC 5.3.1.12
   D-Glucuronate <-> D-Fructuronate  (cytosol)

66. Mannonate oxidoreductase (MANAO), EC 1.1.1.57
   D-Mannonate + NAD+ <-> D-Fructuronate + H+ + NADH  (cytosol)
   Genes: WP_011595507.1

67. Hexokinase (D-fructose:ATP) (HEX7), EC 2.7.1.4
   ATP + D-Fructose -> ADP + D-Fructose 6-phosphate + H+  (cytosol)
   Genes: WP_011595508.1

68. Hydroxypyruvate reductase (NADH) (HPYRRx), EC 1.1.1.81
   H+ + Hydroxypyruvate + NADH -> (R)-Glycerate + NAD+  (cytosol)
   Genes: WP_011595488.1 or WP_011596988.1 or WP_011597209.1 or WP_011599567.1

69. Hydroxypyruvate reductase (NADPH) (HPYRRy), EC 1.1.1.81
   H+ + Hydroxypyruvate + NADPH -> (R)-Glycerate + NADP+  (cytosol)
   Genes: WP_011595488.1

70. L-idonate 5-dehydrogenase (IDOND), EC 1.1.1.366
   5-Dehydro-D-gluconate + H+ + NADH <-> L-Idonate + NAD+  (cytosol)
   Genes: WP_011595941.1

71. L-indonate 5-dehydrogenase (NADP) (IDOND2), EC 1.1.1.264
   5-Dehydro-D-gluconate + H+ + NADPH -> L-Idonate + NADP+  (cytosol)
   Genes: WP_011595941.1

72. Ketoinositol reductase (INOSR)
   Myo-Inositol + NADP+ <-> H+ + NADPH + 2-Inosose  (cytosol)
   Genes: WP_011597466.1

73. Malate decarboxylating oxidoreductase (decarboxylating) (MALDDH), EC 1.1.1.83
   D-Malate + NAD+ -> CO2 + NADH + Pyruvate  (cytosol)
   Genes: WP_011597117.1 or WP_011599528.1

74. D-mannonate hydrolyase (MNNH), EC 4.2.1.8
   D-Mannonate -> 2-Dehydro-3-deoxy-D-gluconate + H2O  (cytosol)

75. 2-dehydro-3-deoxygluconokinase (DDGLK), EC 2.7.1.45
   2-Dehydro-3-deoxy-D-gluconate + ATP -> 2-Dehydro-3-deoxy-D-gluconate 6-phosphate + ADP + H+  (cytosol)
   Genes: WP_011595483.1 or WP_011599696.1

76. Phosphoglycolate phosphatase (PGLYCP), EC 3.1.3.18
   2-Phosphoglycolate + H2O -> Glycolate + Phosphate  (cytosol)
   Genes: WP_011594289.1 or WP_011595248.1 or WP_011595580.1

77. Glycolate oxidase (GLYCTO2)
   Glycolate + Ubiquinone-8 -> Glyoxylate + Ubiquinol-8  (cytosol)
   Genes: WP_011594546.1

78. Glycolate oxidase (GLYCTO3)
   Glycolate + Menaquinone 8 -> Glyoxylate + Menaquinol 8  (cytosol)
   Genes: WP_011594546.1

79. Glycolate oxidase (GLYCTO4)
   2-Demethylmenaquinone 8 + Glycolate -> 2-Demethylmenaquinol 8 + Glyoxylate  (cytosol)
   Genes: WP_011594546.1

80. Phosphomannomutase (PMANM), EC 5.4.2.8
   D-Mannose 1-phosphate <-> D-Mannose 6-phosphate  (cytosol)
   Genes: WP_011598164.1 or WP_011598213.1 or WP_011598258.1

81. Mannose 6-phosphate phosphatase (MN6PP)
   H2O + D-Mannose 6-phosphate -> D-Mannose + Phosphate  (cytosol)
   Genes: WP_011594134.1

82. Hexokinase (D-mannose:ATP) (HEX4), EC 2.7.1.7
   ATP + D-Mannose -> ADP + H+ + D-Mannose 6-phosphate  (cytosol)

83. Phenylpropanoate Dioxygenase (PPPNDO), EC 1.14.12.19
   H+ + NADH + O2 + Phenylpropanoate -> Cis-3-(3-carboxyethyl)-3,5-cyclohexadiene-1,2-diol + NAD+  (cytosol)
   Genes: WP_011596795.1 and WP_011599001.1 and WP_011599002.1 and WP_050787550.1

84. 2,3-dihydroxyphenylpropionate dehydrogenase (DHPPD), EC 1.3.1.87
   Cis-3-(3-carboxyethyl)-3,5-cyclohexadiene-1,2-diol + NAD+ -> 3-(2,3-Dihydroxyphenyl)propanoate + H+ + NADH  (cytosol)
   Genes: WP_011599988.1

85. L-rhamnose isomerase (RMI), EC 5.3.1.14
   L-Rhamnose <-> L-Rhamnulose  (cytosol)
   Genes: WP_009477162.1

86. Rhamnulokinase (RMK), EC 2.7.1.5
   ATP + L-Rhamnulose -> ADP + H+ + L-Rhamnulose 1-phosphate  (cytosol)
   Genes: WP_011596587.1

87. Rhamnulose-1-phosphate aldolase (RMPA), EC 4.1.2.19
   L-Rhamnulose 1-phosphate <-> Dihydroxyacetone phosphate + L-Lactaldehyde  (cytosol)

88. Lactaldehyde dehydrogenase (LCADi), EC 1.2.1.22
   H2O + L-Lactaldehyde + NAD+ -> 2 H+ + L-Lactate + NADH  (cytosol)
   Genes: WP_007296996.1 or WP_009479319.1 or WP_011595525.1 or WP_011596412.1 or WP_011600237.1 or WP_050787522.1

89. Lacaldehyde reductase (S-propane-1,2-diol forming) (LCARS), EC 1.1.1.77
   H+ + L-Lactaldehyde + NADH <-> (S)-Propane-1,2-diol + NAD+  (cytosol)
   Genes: WP_007296157.1 or WP_011596923.1

90. Taurine dioxygenase (TAUDO), EC 1.14.11.17
   2-Oxoglutarate + O2 + Taurine -> Aminoacetaldehyde + CO2 + H+ + Sulfite + Succinate  (cytosol)
   Genes: WP_009475163.1

91. UDPglucose 4-epimerase (UDPG4E), EC 5.1.3.2
   UDPglucose <-> UDPgalactose  (cytosol)
   Genes: WP_005261105.1 or WP_009474737.1 or WP_009477774.1 or WP_011596248.1 or WP_011596714.1 or WP_011597867.1

92. Uridine hydrolase (URIH), EC 3.2.2.3
   H2O + Uridine -> D-Ribose + Uracil  (cytosol)
   Genes: WP_011593565.1

93. 3-methyl-2-oxopentanoate dehydrogenase (ferredoxin) (VOR3b)
   (S)-3-Methyl-2-oxopentanoate + CoA + Ferredoxin (oxidized form 4:2) <-> CO2 + H+ + 2-Methylbutanoyl-CoA + Ferredoxin (reduced form 4:2)  (cytosol)

94. Xylose isomerase (XYLI1), EC 5.3.1.5
   D-Xylose <-> D-Xylulose  (cytosol)

95. Xylulokinase (XYLK), EC 2.7.1.17
   ATP + D-Xylulose -> ADP + H+ + D-Xylulose 5-phosphate  (cytosol)
   Genes: WP_011595509.1 or WP_011595581.1

96. Amylomaltase (maltotriose) (AMALT1), EC 2.4.1.25
   Maltose + Maltotriose -> D-Glucose + Maltotetraose  (cytosol)
   Genes: WP_011597141.1

97. Amylomaltase (maltotetraose) (AMALT2), EC 2.4.1.25
   Maltose + Maltotetraose -> D-Glucose + Maltopentaose  (cytosol)
   Genes: WP_011597141.1

98. Amylomaltase (maltopentaose) (AMALT3), EC 2.4.1.25
   Maltose + Maltopentaose -> D-Glucose + Maltohexaose  (cytosol)
   Genes: WP_011597141.1

99. Amylomaltase (maltohexaose) (AMALT4), EC 2.4.1.25
   Maltose + Maltohexaose -> D-Glucose + Maltoheptaose  (cytosol)
   Genes: WP_011597141.1

100. Maltodextrin phosphorylase (maltopentaose) (MLTP1), EC 2.4.1.1
   Maltopentaose + Phosphate <-> D-Glucose 1-phosphate + Maltotetraose  (cytosol)

101. Phosphoglucomutase (PGMT), EC 5.4.2.5
   D-Glucose 1-phosphate <-> D-Glucose 6-phosphate  (cytosol)
   Genes: WP_009479611.1 or WP_011593446.1 or WP_011594082.1

102. Alpha,alpha-trehalose-phosphate synthase (UDP-forming) (TRE6PS), EC 2.4.1.15
   D-Glucose 6-phosphate + UDPglucose -> H+ + Alpha,alpha'-Trehalose 6-phosphate + UDP  (cytosol)
   Genes: WP_011597047.1

103. Trehalose-phosphatase (TRE6PP), EC 3.1.3.12
   H2O + Alpha,alpha'-Trehalose 6-phosphate -> Phosphate + Trehalose  (cytosol)
   Genes: WP_009477546.1

104. Maltose trehalose isomerase (MTI), EC 5.4.99.16
   Trehalose <-> Maltose  (cytosol)
   Genes: WP_009479279.1 or WP_009479280.1

105. Maltodextrin glucosidase (maltotetraose) (MLTG2)
   H2O + Maltotetraose -> D-Glucose + Maltotriose  (cytosol)
   Genes: WP_009474146.1

106. Maltodextrin glucosidase (maltotriose) (MLTG1), EC 3.2.1.20
   H2O + Maltotriose -> D-Glucose + Maltose  (cytosol)
   Genes: WP_009474146.1

Genes: WP_011599999.1, WP_011594777.1, WP_011595948.1, WP_007295826.1, WP_011595373.1, WP_011599600.1, WP_011597482.1, WP_011594518.1, WP_011593712.1, WP_011598101.1, WP_005239439.1, WP_011595525.1, WP_011600237.1, WP_011595349.1, WP_011598140.1, WP_009479319.1, WP_009479482.1, WP_011595222.1, WP_011596412.1, WP_011596796.1, WP_041811268.1, WP_050787522.1, WP_011597013.1, WP_011593646.1, WP_011595512.1, WP_011597141.1, WP_009475033.1, WP_009478910.1, WP_011598162.1, WP_005247902.1, WP_009478994.1, WP_011598459.1, WP_011598664.1, WP_041810870.1, WP_011593565.1, WP_011595483.1, WP_011599696.1, WP_011596484.1, WP_011597033.1, WP_011598614.1, WP_011593779.1, WP_011600000.1, WP_011600113.1, WP_011599988.1, WP_050787277.1, WP_011597988.1, WP_011594008.1, WP_011598574.1, WP_011594517.1, WP_011599570.1, WP_011597680.1, WP_011596352.1, WP_011596472.1, WP_011594546.1, WP_011598220.1, WP_009475025.1, WP_041811533.1, WP_011595508.1, WP_011596918.1, WP_009477596.1, WP_011599025.1, WP_011595884.1, WP_011595488.1, WP_011596988.1, WP_011597209.1, WP_011599567.1, WP_011595941.1, WP_011597466.1, WP_007296996.1, WP_007296157.1, WP_011596923.1, WP_011597117.1, WP_011599528.1, WP_009479523.1, WP_041810883.1, WP_011595507.1, WP_009474832.1, WP_011595138.1, WP_011599171.1, WP_009474146.1, WP_005248354.1, WP_009478823.1, WP_009476476.1, WP_011598908.1, WP_011598909.1, WP_011594134.1, WP_009479279.1, WP_009479280.1, WP_011593778.1, WP_011599979.1, WP_016884579.1, WP_011595548.1, WP_011595545.1, WP_011595547.1, WP_011596482.1, WP_011593498.1, WP_011595541.1, WP_011594289.1, WP_011595248.1, WP_011595580.1, WP_009479611.1, WP_011593446.1, WP_011594082.1, WP_011598164.1, WP_011598213.1, WP_011598258.1, WP_011600035.1, WP_011596795.1, WP_011599001.1, WP_011599002.1, WP_050787550.1, WP_011594369.1, WP_011596987.1, WP_011599681.1, WP_009477162.1, WP_011596587.1, WP_009475163.1, WP_009477546.1, WP_011597047.1, WP_011595289.1, WP_011595883.1, WP_011597528.1, WP_011599568.1, WP_005261105.1, WP_009474737.1, WP_009477774.1, WP_011596248.1, WP_011596714.1, WP_011597867.1, WP_011595509.1, WP_011595581.1